# Peroxisome - Haemophilus sp. oral taxon 036
KEGG pathway hay04146
Organism: Haemophilus sp. oral taxon 036 (Prokaryotes > Bacteria > other Gammaproteobacteria > Haemophilus)
Genes are placed on KEGG's reference pathway by orthology. The organism may not use every step.
Class: Cellular Processes > Transport and catabolism

Peroxisomes are essential organelles that play a key role in redox signalling and lipid homeostasis. They contribute to many crucial metabolic processes such as fatty acid oxidation, biosynthesis of ether lipids and free radical detoxification. The biogenesis of peroxisomes starts with the early peroxins PEX3, PEX16 and PEX19 and proceeds via several steps. The import of membrane proteins into peroxisomes needs PEX19 for recognition, targeting and insertion via docking at PEX3. Matrix proteins in the cytosol are recognized by peroxisomal targeting signals (PTS) and transported to the docking complex at the peroxisomal membrane. Peroxisomes' deficiencies lead to severe and often fatal inherited peroxisomal disorders (PD). PDs are usually classified in two groups. The first group is disorders of peroxisome biogenesis which include Zellweger syndrome, and the second group is single peroxisomal enzyme deficiencies.

[Genes]
* C3V42_02635: long-chain-fatty-acid--CoA ligase FadD [K01897; EC 6.2.1.3]
* C3V42_07515: long-chain fatty acid--CoA ligase [K01897; EC 6.2.1.3]
* C3V42_02780: NAD(+) diphosphatase [K03426; EC 3.6.1.22]
* C3V42_05420: catalase [K03781; EC 1.11.1.6]
* C3V42_03020: superoxide dismutase [K04565; EC 1.15.1.1]
* C3V42_06700: superoxide dismutase [Mn] [K04564; EC 1.15.1.1]
